Organism: Solidesulfovibrio magneticus RS-1. Proteins placed by automatic annotation (unreviewed entries).

Other members. Genes: pgpA (DMR_13990, C4XMU9)

Pathway: phosphatidylglycerol biosynthesis (phospholipid metabolism) in Solidesulfovibrio magneticus RS-1.
